Organism: Streptomyces asoensis. Proteins placed by automatic annotation (unreviewed entries).

Other members. Genes: G9272_33600 (A0A6M4WWK9)

Pathway: L-ascorbate biosynthesis (cofactor biosynthesis) in Streptomyces asoensis.
